# Carbohydrate metabolism > starch metabolism > biosynthesis > plastidial phosphoglucomutase

Organism: Cucumis sativus
Source: MapMan bin assignment (MapMan store resource 536)

Genes assigned to this bin (1):
- csav3_5g005570

Identifier: 3.2.2.2
Parent bin: Carbohydrate metabolism > starch metabolism > biosynthesis
